Organism: Homo sapiens
Evidence: text mining, prediction, high-throughput screens or automatic expansion of pathway diagrams; not curated as such by hand

Text-mined or predicted regulation:
- FOS (Protein c-Fos) induces transcription of [this gene product] [ExTRI; PMID 23562910]
- JUN (Transcription factor Jun) induces transcription of [this gene product] [ExTRI; PMID 23562910]
- Transcription factors without a cited paper, each regulates transcription of [this gene product]: BACH2, MEF2B [ReMap, DoRothEA confidence D]; CTCF, E2F4, EGR1, FOXA1, GATA2, GATA3, SOX2, SPI1, STAT1, TAL1 [PAZAR, DoRothEA confidence D]

Target: AFF2
Identifier: P51816
Protein name: AF4/FMR2 family member 2